A KEGG organism pathway
Organism: Pyrenophora tritici-repentis (Eukaryotes > Fungi > Ascomycetes > Dothideomycetes)
Genes are placed on KEGG's reference pathway by orthology. The organism may not use every step.

## Genes
  PtrM4_122970 (6343489): translation initiation factor 2 subunit 1 [K03237]
  PtrM4_002920 (6339715): translation initiation factor 2 subunit 2 [K03238]
  PtrM4_036910 (6347473): translation initiation factor eIF-2B subunit alpha [K03239]
  PtrM4_023500 (6339023): translation initiation factor eIF-2B subunit epsilon [K03240]
  PtrM4_079870 (6348877): translation initiation factor eIF-2B subunit gamma [K03241]
  PtrM4_032500 (6347075): translation initiation factor 2 subunit 3 [K03242]
  PtrM4_103920 (6344168): translation initiation factor eIF-2B subunit delta [K03680]
  PtrM4_091000 (6342390): translation initiation factor eIF-2B subunit beta [K03754]
  PtrM4_071420 (6349569): molecular chaperone DnaK [K04043]
  PtrM4_016190 (6338269): (RefSeq) GroL, Chaperonin GroEL (HSP60 family) [K04077; EC 5.6.1.7]
  PtrM4_042670 (6345393): (RefSeq) ApaH, Diadenosine tetraphosphatase and related serine-threonine protein phosphatase [K06269; EC 3.1.3.16]
  PtrM4_039590 (6345676): (RefSeq) ApaH, Diadenosine tetraphosphatase and related serine-threonine protein phosphatase [K06269; EC 3.1.3.16]
  PtrM4_146780 (6346832): (RefSeq) TEL1, Phosphatidylinositol kinase and protein kinase PI-3 kinase family [K07203; EC 2.7.11.1]
  PtrM4_040080 (6345629): regulatory associated protein of mTOR [K07204]
  PtrM4_089030 (6342577): target of rapamycin complex subunit LST8 [K08266]
  PtrM4_096250 (90956377): GABA(A) receptor-associated protein [K08341]
  PtrM4_066570 (6341289): (RefSeq) Lon, ATP-dependent Lon protease, bacterial type [K08675; EC 3.4.21.53]
  PtrM4_011370 (6338217): SPS1, Serine-threonine protein kinase [K08860; EC 2.7.11.1]
  PtrM4_051270 (6344866): (RefSeq) HSP70 multi-domain protein [K09490; EC 5.6.1.10]
  PtrM4_136760 (6346238): telomere length regulation protein [K11137]
  PtrM4_014250 (6339962): (RefSeq) hypothetical protein [K16196; EC 2.7.11.1]
  PtrM4_129660 (6347970): TELO2-interacting protein 1 [K20403]
  PtrM4_039560 (6345679): coiled-coil-helix-coiled-coil-helix domain-containing protein 2 [K22758]
  PtrM4_068220 (6341426): metalloendopeptidase OMA1, mitochondrial [K23010; EC 3.4.24.-]
  PtrM4_125530 (6347636): metalloendopeptidase OMA1, mitochondrial [K23010; EC 3.4.24.-]

The pathway described above: Integrated stress response (ISR) signaling pathway - Pyrenophora tritici-repentis
KEGG pathway ptrr04156
Class: Cellular Processes > Cell growth and death
